Protein modification > cysteine disulfide formation > endoplasmic reticulum
Musa acuminata, MapMan bin assignment (PLAZA 5.0)

Identifier: 18.12.1
Parent bin: Protein modification > cysteine disulfide formation
Child terms with annotated genes: Protein modification > cysteine disulfide formation > endoplasmic reticulum > thiol-disulfide oxidoreductase (ERO) (4); Protein modification > cysteine disulfide formation > endoplasmic reticulum > protein disulfide isomerase (PDI-M) (1); Protein modification > cysteine disulfide formation > endoplasmic reticulum > protein disulfide isomerase (PDI-B) (2); Protein modification > cysteine disulfide formation > endoplasmic reticulum > protein disulfide isomerase (PDI-L) (6); Protein modification > cysteine disulfide formation > endoplasmic reticulum > protein disulfide isomerase (PDI-A) (3); Protein modification > cysteine disulfide formation > endoplasmic reticulum > protein disulfide isomerase (PDI-S) (2)

Protein modification > cysteine disulfide formation > endoplasmic reticulum > thiol-disulfide oxidoreductase (ERO) (4):
Ma08_g32130, Ma09_g10390, Ma09_g25950, Ma11_g10960

Protein modification > cysteine disulfide formation > endoplasmic reticulum > protein disulfide isomerase (PDI-M) (1):
Ma07_g12000

Protein modification > cysteine disulfide formation > endoplasmic reticulum > protein disulfide isomerase (PDI-B) (2):
Ma03_g19930, Ma05_g18410

Protein modification > cysteine disulfide formation > endoplasmic reticulum > protein disulfide isomerase (PDI-L) (6):
Ma03_g23000, Ma10_g14920, Ma11_g00490, Ma02_g00200, Ma01_g10230, Ma08_g14870

Protein modification > cysteine disulfide formation > endoplasmic reticulum > protein disulfide isomerase (PDI-A) (3):
Ma10_g13410, Ma02_g04060, Ma11_g12480

Protein modification > cysteine disulfide formation > endoplasmic reticulum > protein disulfide isomerase (PDI-S) (2):
Ma11_g12480, Ma02_g04060
